EMBL GEMs Tissierella praeacuta DSM 18095: Transport, Inner Membrane
Organism: Tissierella praeacuta DSM 18095
69 reactions and 30 genes.
The model file names no subsystems; reactions are grouped by the subsystem or pathway that their identifiers have in BiGG, VMH, KEGG or MetaCyc, so a group may be only a fragment of its pathway.

reaction | equation | compartment | EC | gene rule | PMID
12DGR120tipp: 1,2 diacylglycerol transport via flipping (periplasm to cytoplasm, n-C12:0) | 1,2-Diacyl-sn-glycerol (didodecanoyl, n-C12:0) [periplasm] -> 1,2-Diacyl-sn-glycerol (didodecanoyl, n-C12:0) [cytosol] | several | - | - | -
12DGR140tipp: 1,2 diacylglycerol transport via flipping (periplasm to cytoplasm, n-C14:0) | 1,2-Diacyl-sn-glycerol (ditetradecanoyl, n-C14:0) [periplasm] -> 1,2-Diacyl-sn-glycerol (ditetradecanoyl, n-C14:0) [cytosol] | several | - | - | -
12DGR141tipp: 1,2 diacylglycerol transport via flipping (periplasm to cytoplasm, n-C14:1) | 1,2-Diacyl-sn-glycerol (ditetradec-7-enoyl, n-C14:1) [periplasm] -> 1,2-Diacyl-sn-glycerol (ditetradec-7-enoyl, n-C14:1) [cytosol] | several | - | - | -
12DGR160tipp: 1,2 diacylglycerol transport via flipping (periplasm to cytoplasm, n-C16:0) | 1,2-Diacyl-sn-glycerol (dihexadecanoyl, n-C16:0) [periplasm] -> 1,2-Diacyl-sn-glycerol (dihexadecanoyl, n-C16:0) [cytosol] | several | - | - | -
12DGR161tipp: 1,2 diacylglycerol transport via flipping (periplasm to cytoplasm, n-C16:1) | 1,2-Diacyl-sn-glycerol (dihexadec-9-enoyl, n-C16:1) [periplasm] -> 1,2-Diacyl-sn-glycerol (dihexadec-9-enoyl, n-C16:1) [cytosol] | several | - | - | -
12DGR180tipp: 1,2 diacylglycerol transport via flipping (periplasm to cytoplasm, n-C18:0) | 1,2-Diacyl-sn-glycerol (dioctadecanoyl, n-C18:0) [periplasm] -> 1,2-Diacyl-sn-glycerol (dioctadecanoyl, n-C18:0) [cytosol] | several | - | - | -
12DGR181tipp: 1,2 diacylglycerol transport via flipping (periplasm to cytoplasm, n-C18:1) | 1,2-Diacyl-sn-glycerol (dioctadec-11-enoyl, n-C18:1) [periplasm] -> 1,2-Diacyl-sn-glycerol (dioctadec-11-enoyl, n-C18:1) [cytosol] | several | - | - | -
2AGPE141tipp: 2-Acyl-sn-glycero-3-phosphoethanolamine (n-C14:1) transporter via facilitated diffusion (periplasm) | 2-Acyl-sn-glycero-3-phosphoethanolamine (n-C14:1) [periplasm] -> 2-Acyl-sn-glycero-3-phosphoethanolamine (n-C14:1) [cytosol] | several | - | - | -
2OBUTt2ipp: 2-oxobutanoate transport out via proton symport (periplasm) | 2-Oxobutanoate [cytosol] + H+ [cytosol] -> H+ [periplasm] + 2-Oxobutanoate [periplasm] | several | - | - | -
4HOXPACt2pp: 4 hydroxyphenylacetate transport in via proton symport periplasm | H+ [periplasm] + 4-Hydroxyphenylacetate [periplasm] -> H+ [cytosol] + 4-Hydroxyphenylacetate [cytosol] | several | - | DYH41_RS14520 [WP_072973275_1] | -
ADEt2rpp: Adenine transport via proton symport (reversible) (periplasm) | Adenine [periplasm] + H+ [periplasm] <-> Adenine [cytosol] + H+ [cytosol] | several | - | DYH41_RS12830 [WP_072974053_1] | -
ALAt4pp: L-alanine transport in via sodium symport (periplasm) | L-Alanine [periplasm] + Sodium [periplasm] -> L-Alanine [cytosol] + Sodium [cytosol] | several | - | DYH41_RS15685 [WP_072977487_1] | -
ARBt2rpp: L-arabinose transport via proton symport (periplasm) | L-Arabinose [periplasm] + H+ [periplasm] <-> L-Arabinose [cytosol] + H+ [cytosol] | several | - | DYH41_RS05860 [WP_072971405_1] | -
ASPt2pp: L-aspartate transport in via proton symport (periplasm) | L-Aspartate [periplasm] + H+ [periplasm] -> L-Aspartate [cytosol] + H+ [cytosol] | several | - | DYH41_RS03495 [WP_072975527_1] | -
CUabcpp: Copper transport via ABC system (periplasm) | ATP [cytosol] + H2O [cytosol] + Cu2+ [periplasm] -> ADP [cytosol] + Cu2+ [cytosol] + H+ [cytosol] + Phosphate [cytosol] | several | 3.6.3.4 | DYH41_RS11680 [WP_072976979_1] and DYH41_RS11685 [WP_084725441_1] and DYH41_RS11675 [WP_084725443_1] | -
FALDtpp: Formaldehyde transport via diffusion (periplasm) | Formaldehyde [periplasm] <-> Formaldehyde [cytosol] | several | - | none (spontaneous) | -
FE2Gabcpp: Iron (II) transport via ABC system (GTP) (periplasm) | GTP [cytosol] + H2O [cytosol] + Fe2+ [periplasm] -> Fe2+ [cytosol] + GDP [cytosol] + H+ [cytosol] + Phosphate [cytosol] | several | - | obgE [WP_072971630_1] | -
FE3Gabcpp: Iron (III) transport via ABC system (GTP) (periplasm) | GTP [cytosol] + H2O [cytosol] + Fe3+ [periplasm] -> Fe3+ [cytosol] + GDP [cytosol] + H+ [cytosol] + Phosphate [cytosol] | several | - | obgE [WP_072971630_1] | -
FEENTER2tpp: Enterochelin transport2 via ABC system periplasm | ATP [cytosol] + Enterochelin [cytosol] + H2O [cytosol] -> ADP [cytosol] + H+ [cytosol] + Phosphate [cytosol] + Enterochelin [periplasm] | several | - | DYH41_RS00625 [WP_072975078_1] | -
GLCNt2rpp: D-gluconate transport via proton symport, reversible (periplasm) | D-Gluconate [periplasm] + H+ [periplasm] <-> D-Gluconate [cytosol] + H+ [cytosol] | several | - | DYH41_RS15060 [WP_072973085_1] | -
GLUt2rpp: L-glutamate transport via proton symport, reversible (periplasm) | L-Glutamate [periplasm] + H+ [periplasm] <-> L-Glutamate [cytosol] + H+ [cytosol] | several | - | DYH41_RS03495 [WP_072975527_1] | -
GLYCtpp: Glycerol transport via channel (periplasm) | Glycerol [cytosol] <-> Glycerol [periplasm] | several | - | none (spontaneous) | -
GLYt4pp: Glycine transport in via sodium symport (periplasm) | Glycine [periplasm] + Sodium [periplasm] -> Glycine [cytosol] + Sodium [cytosol] | several | - | DYH41_RS15685 [WP_072977487_1] | -
GUAt2pp: Guanine transport in via proton symport (periplasm) | Guanine [periplasm] + H+ [periplasm] -> Guanine [cytosol] + H+ [cytosol] | several | - | DYH41_RS12830 [WP_072974053_1] | -
GUAtpp: Guanine transport via diffusion (periplasm) | Guanine [periplasm] <-> Guanine [cytosol] | several | - | - | -
H2Otpp: H2O transport via diffusion (periplasm) | H2O [periplasm] <-> H2O [cytosol] | several | - | none (spontaneous) | -
HXANt2pp: Hypoxanthine transport in via proton symport (periplasm) | H+ [periplasm] + Hypoxanthine [periplasm] -> H+ [cytosol] + Hypoxanthine [cytosol] | several | - | DYH41_RS12830 [WP_072974053_1] | -
HYXNtpp: Hypoxanthine transport (periplasm) | Hypoxanthine [periplasm] <-> Hypoxanthine [cytosol] | several | - | - | -
MELIBt3ipp: Melibiose transport in via antiport (periplasm) | Melibiose [cytosol] + H+ [periplasm] -> H+ [cytosol] + Melibiose [periplasm] | several | - | - | -
PA120abcpp: Phosphatidate transport via ABC system (n-C12:0, periplasm) | ATP [cytosol] + H2O [cytosol] + 1,2-didodecanoyl-sn-glycerol 3-phosphate [cytosol] -> ADP [cytosol] + H+ [cytosol] + Phosphate [cytosol] + 1,2-didodecanoyl-sn-glycerol 3-phosphate [periplasm] | several | - | DYH41_RS05865 [WP_072971408_1] or WP_072977003.1 | -
PA140abcpp: Phosphatidate transport via ABC system (n-C14:0, periplasm) | ATP [cytosol] + H2O [cytosol] + 1,2-ditetradecanoyl-sn-glycerol 3-phosphate [cytosol] -> ADP [cytosol] + H+ [cytosol] + Phosphate [cytosol] + 1,2-ditetradecanoyl-sn-glycerol 3-phosphate [periplasm] | several | - | DYH41_RS05865 [WP_072971408_1] or WP_072977003.1 | -
PA141abcpp: Phosphatidate transport via ABC system (n-C14:1, periplasm) | ATP [cytosol] + H2O [cytosol] + 1,2-ditetradec-7-enoyl-sn-glycerol 3-phosphate [cytosol] -> ADP [cytosol] + H+ [cytosol] + Phosphate [cytosol] + 1,2-ditetradec-7-enoyl-sn-glycerol 3-phosphate [periplasm] | several | - | DYH41_RS05865 [WP_072971408_1] or WP_072977003.1 | -
PA160abcpp: Phosphatidate transport via ABC system (n-C16:0, periplasm) | ATP [cytosol] + H2O [cytosol] + 1,2-dihexadecanoyl-sn-glycerol 3-phosphate [cytosol] -> ADP [cytosol] + H+ [cytosol] + Phosphate [cytosol] + 1,2-dihexadecanoyl-sn-glycerol 3-phosphate [periplasm] | several | - | DYH41_RS05865 [WP_072971408_1] or WP_072977003.1 | -
PA161abcpp: Phosphatidate transport via ABC system (n-C16:1, periplasm) | ATP [cytosol] + H2O [cytosol] + 1,2-dihexadec-9-enoyl-sn-glycerol 3-phosphate [cytosol] -> ADP [cytosol] + H+ [cytosol] + Phosphate [cytosol] + 1,2-dihexadec-9-enoyl-sn-glycerol 3-phosphate [periplasm] | several | - | DYH41_RS05865 [WP_072971408_1] or WP_072977003.1 | -
PA180abcpp: Phosphatidate transport via ABC system (n-C18:0, periplasm) | ATP [cytosol] + H2O [cytosol] + 1,2-dioctadecanoyl-sn-glycerol 3-phosphate [cytosol] -> ADP [cytosol] + H+ [cytosol] + Phosphate [cytosol] + 1,2-dioctadecanoyl-sn-glycerol 3-phosphate [periplasm] | several | - | DYH41_RS05865 [WP_072971408_1] or WP_072977003.1 | -
PA181abcpp: Phosphatidate transport via ABC system (n-C18:1, periplasm) | ATP [cytosol] + H2O [cytosol] + 1,2-dioctadec-11-enoyl-sn-glycerol 3-phosphate [cytosol] -> ADP [cytosol] + H+ [cytosol] + Phosphate [cytosol] + 1,2-dioctadec-11-enoyl-sn-glycerol 3-phosphate [periplasm] | several | - | DYH41_RS05865 [WP_072971408_1] or WP_072977003.1 | -
PACt3: Phenylacetic acid transport via sodium symport MSF | Sodium [periplasm] + Phenylacetic acid [periplasm] <-> Sodium [cytosol] + Phenylacetic acid [cytosol] | several | - | - | -
PE120abcpp: Phosphatidylethanolamine transport via ABC system (n-C12:0, periplasm) | ATP [cytosol] + H2O [cytosol] + Phosphatidylethanolamine (didodecanoyl, n-C12:0) [cytosol] -> ADP [cytosol] + H+ [cytosol] + Phosphate [cytosol] + Phosphatidylethanolamine (didodecanoyl, n-C12:0) [periplasm] | several | - | DYH41_RS05865 [WP_072971408_1] or WP_072977003.1 | -
PE140abcpp: Phosphatidylethanolamine transport via ABC system (n-C14:0, periplasm) | ATP [cytosol] + H2O [cytosol] + Phosphatidylethanolamine (ditetradecanoyl, n-C14:0) [cytosol] -> ADP [cytosol] + H+ [cytosol] + Phosphate [cytosol] + Phosphatidylethanolamine (ditetradecanoyl, n-C14:0) [periplasm] | several | - | DYH41_RS05865 [WP_072971408_1] or WP_072977003.1 | -
PE141abcpp: Phosphatidylethanolamine transport via ABC system (n-C14:1, periplasm) | ATP [cytosol] + H2O [cytosol] + Phosphatidylethanolamine (ditetradec-7-enoyl, n-C14:1) [cytosol] -> ADP [cytosol] + H+ [cytosol] + Phosphate [cytosol] + Phosphatidylethanolamine (ditetradec-7-enoyl, n-C14:1) [periplasm] | several | - | DYH41_RS05865 [WP_072971408_1] or WP_072977003.1 | -
PE160abcpp: Phosphatidylethanolamine transport via ABC system (n-C16:0, periplasm) | ATP [cytosol] + H2O [cytosol] + Phosphatidylethanolamine (dihexadecanoyl, n-C16:0) [cytosol] -> ADP [cytosol] + H+ [cytosol] + Phosphate [cytosol] + Phosphatidylethanolamine (dihexadecanoyl, n-C16:0) [periplasm] | several | - | DYH41_RS05865 [WP_072971408_1] or WP_072977003.1 | -
PE161abcpp: Phosphatidylethanolamine transport via ABC system (n-C16:1, periplasm) | ATP [cytosol] + H2O [cytosol] + Phosphatidylethanolamine (dihexadec-9enoyl, n-C16:1) [cytosol] -> ADP [cytosol] + H+ [cytosol] + Phosphate [cytosol] + Phosphatidylethanolamine (dihexadec-9enoyl, n-C16:1) [periplasm] | several | - | DYH41_RS05865 [WP_072971408_1] or WP_072977003.1 | -
PE180abcpp: Phosphatidylethanolamine transport via ABC system (n-C18:0, periplasm) | ATP [cytosol] + H2O [cytosol] + Phosphatidylethanolamine (dioctadecanoyl, n-C18:0) [cytosol] -> ADP [cytosol] + H+ [cytosol] + Phosphate [cytosol] + Phosphatidylethanolamine (dioctadecanoyl, n-C18:0) [periplasm] | several | - | DYH41_RS05865 [WP_072971408_1] or WP_072977003.1 | -
PE181abcpp: Phosphatidylethanolamine transport via ABC system (n-C18:1, periplasm) | ATP [cytosol] + H2O [cytosol] + Phosphatidylethanolamine (dioctadec-11-enoyl, n-C18:1) [cytosol] -> ADP [cytosol] + H+ [cytosol] + Phosphate [cytosol] + Phosphatidylethanolamine (dioctadec-11-enoyl, n-C18:1) [periplasm] | several | - | DYH41_RS05865 [WP_072971408_1] or WP_072977003.1 | -
PG120abcpp: Phosphatidylglycerol transport via ABC system (n-C12:0, periplasm) | ATP [cytosol] + H2O [cytosol] + Phosphatidylglycerol (didodecanoyl, n-C12:0) [cytosol] -> ADP [cytosol] + H+ [cytosol] + Phosphate [cytosol] + Phosphatidylglycerol (didodecanoyl, n-C12:0) [periplasm] | several | - | DYH41_RS05865 [WP_072971408_1] or WP_072977003.1 | -
PG140abcpp: Phosphatidylglycerol transport via ABC system (n-C14:0, periplasm) | ATP [cytosol] + H2O [cytosol] + Phosphatidylglycerol (ditetradecanoyl, n-C14:0) [cytosol] -> ADP [cytosol] + H+ [cytosol] + Phosphate [cytosol] + Phosphatidylglycerol (ditetradecanoyl, n-C14:0) [periplasm] | several | - | DYH41_RS05865 [WP_072971408_1] or WP_072977003.1 | -
PG141abcpp: Phosphatidylglycerol transport via ABC system (n-C14:1, periplasm) | ATP [cytosol] + H2O [cytosol] + Phosphatidylglycerol (ditetradec-7-enoyl, n-C14:1) [cytosol] -> ADP [cytosol] + H+ [cytosol] + Phosphate [cytosol] + Phosphatidylglycerol (ditetradec-7-enoyl, n-C14:1) [periplasm] | several | - | DYH41_RS05865 [WP_072971408_1] or WP_072977003.1 | -
PG160abcpp: Phosphatidylglycerol transport via ABC system (n-C16:0, periplasm) | ATP [cytosol] + H2O [cytosol] + Phosphatidylglycerol (dihexadecanoyl, n-C16:0) [cytosol] -> ADP [cytosol] + H+ [cytosol] + Phosphate [cytosol] + Phosphatidylglycerol (dihexadecanoyl, n-C16:0) [periplasm] | several | - | DYH41_RS05865 [WP_072971408_1] or WP_072977003.1 | -
PG161abcpp: Phosphatidylglycerol transport via ABC system (n-C16:1, periplasm) | ATP [cytosol] + H2O [cytosol] + Phosphatidylglycerol (dihexadec-9-enoyl, n-C16:1) [cytosol] -> ADP [cytosol] + H+ [cytosol] + Phosphate [cytosol] + Phosphatidylglycerol (dihexadec-9-enoyl, n-C16:1) [periplasm] | several | - | DYH41_RS05865 [WP_072971408_1] or WP_072977003.1 | -
PG180abcpp: Phosphatidylglycerol transport via ABC system (n-C18:0, periplasm) | ATP [cytosol] + H2O [cytosol] + Phosphatidylglycerol (dioctadecanoyl, n-C18:0) [cytosol] -> ADP [cytosol] + H+ [cytosol] + Phosphate [cytosol] + Phosphatidylglycerol (dioctadecanoyl, n-C18:0) [periplasm] | several | - | DYH41_RS05865 [WP_072971408_1] or WP_072977003.1 | -
PG181abcpp: Phosphatidylglycerol transport via ABC system (n-C18:1, periplasm) | ATP [cytosol] + H2O [cytosol] + Phosphatidylglycerol (dioctadec-11-enoyl, n-C18:1) [cytosol] -> ADP [cytosol] + H+ [cytosol] + Phosphate [cytosol] + Phosphatidylglycerol (dioctadec-11-enoyl, n-C18:1) [periplasm] | several | - | DYH41_RS05865 [WP_072971408_1] or WP_072977003.1 | -
PGP120abcpp: Phosphatidylglycerophosphate transport via ABC system (n-C12:0, periplasm) | ATP [cytosol] + H2O [cytosol] + Phosphatidylglycerophosphate (didodecanoyl, n-C12:0) [cytosol] -> ADP [cytosol] + H+ [cytosol] + Phosphate [cytosol] + Phosphatidylglycerophosphate (didodecanoyl, n-C12:0) [periplasm] | several | - | DYH41_RS05865 [WP_072971408_1] or WP_072977003.1 | -
PGP140abcpp: Phosphatidylglycerophosphate transport via ABC system (n-C14:0, periplasm) | ATP [cytosol] + H2O [cytosol] + Phosphatidylglycerophosphate (ditetradecanoyl, n-C14:0) [cytosol] -> ADP [cytosol] + H+ [cytosol] + Phosphate [cytosol] + Phosphatidylglycerophosphate (ditetradecanoyl, n-C14:0) [periplasm] | several | - | DYH41_RS05865 [WP_072971408_1] or WP_072977003.1 | -
PGP141abcpp: Phosphatidylglycerophosphate transport via ABC system (n-C14:1, periplasm) | ATP [cytosol] + H2O [cytosol] + Phosphatidylglycerophosphate (ditetradec-7-enoyl, n-C14:1) [cytosol] -> ADP [cytosol] + H+ [cytosol] + Phosphate [cytosol] + Phosphatidylglycerophosphate (ditetradec-7-enoyl, n-C14:1) [periplasm] | several | - | DYH41_RS05865 [WP_072971408_1] or WP_072977003.1 | -
PGP160abcpp: Phosphatidylglycerophosphate transport via ABC system (n-C16:0, periplasm) | ATP [cytosol] + H2O [cytosol] + Phosphatidylglycerophosphate (dihexadecanoyl, n-C16:0) [cytosol] -> ADP [cytosol] + H+ [cytosol] + Phosphate [cytosol] + Phosphatidylglycerophosphate (dihexadecanoyl, n-C16:0) [periplasm] | several | - | DYH41_RS05865 [WP_072971408_1] or WP_072977003.1 | -
PGP161abcpp: Phosphatidylglycerophosphate transport via ABC system (n-C16:1, periplasm) | ATP [cytosol] + H2O [cytosol] + Phosphatidylglycerophosphate (dihexadec-9-enoyl, n-C16:1) [cytosol] -> ADP [cytosol] + H+ [cytosol] + Phosphate [cytosol] + Phosphatidylglycerophosphate (dihexadec-9-enoyl, n-C16:1) [periplasm] | several | - | DYH41_RS05865 [WP_072971408_1] or WP_072977003.1 | -
PGP180abcpp: Phosphatidylglycerophosphate transport via ABC system (n-C18:0, periplasm) | ATP [cytosol] + H2O [cytosol] + Phosphatidylglycerophosphate (dioctadecanoyl, n-C18:0) [cytosol] -> ADP [cytosol] + H+ [cytosol] + Phosphate [cytosol] + Phosphatidylglycerophosphate (dioctadecanoyl, n-C18:0) [periplasm] | several | - | DYH41_RS05865 [WP_072971408_1] or WP_072977003.1 | -
PGP181abcpp: Phosphatidylglycerophosphate transport via ABC system (n-C18:1, periplasm) | ATP [cytosol] + H2O [cytosol] + Phosphatidylglycerophosphate (dioctadec-11-enoyl, n-C18:1) [cytosol] -> ADP [cytosol] + H+ [cytosol] + Phosphate [cytosol] + Phosphatidylglycerophosphate (dioctadec-11-enoyl, n-C18:1) [periplasm] | several | - | DYH41_RS05865 [WP_072971408_1] or WP_072977003.1 | -
PIt7ipp: Phosphate transport in via three Na+ symporter (periplasm) | 3 Sodium [periplasm] + Phosphate [periplasm] -> 3 Sodium [cytosol] + Phosphate [cytosol] | several | - | DYH41_RS04145 [WP_072975250_1] | -
PNTOt4pp: Pantothenate sodium symporter (periplasm) | Sodium [periplasm] + (R)-Pantothenate [periplasm] -> Sodium [cytosol] + (R)-Pantothenate [cytosol] | several | - | panF [WP_072976204_1] | -
PROGLYabcpp: L-Prolinylglycine (Pro-Gly) transport via ABC system (periplasm) | ATP [cytosol] + H2O [cytosol] + L-Prolinylglycine [periplasm] -> ADP [cytosol] + H+ [cytosol] + Phosphate [cytosol] + L-Prolinylglycine [cytosol] | several | - | - | -
PTRCabcpp: Putrescine transport via ABC system (periplasm) | ATP [cytosol] + H2O [cytosol] + Putrescine [periplasm] -> ADP [cytosol] + H+ [cytosol] + Phosphate [cytosol] + Putrescine [cytosol] | several | 3.6.3.31 | DYH41_RS00470 [WP_072975151_1] and DYH41_RS00425 [WP_072975186_1] and DYH41_RS05355 [WP_072977944_1] and DYH41_RS05360 [WP_072977946_1] | -
RIBabcpp: D-ribose transport via ABC system (periplasm) | ATP [cytosol] + H2O [cytosol] + D-Ribose [periplasm] -> ADP [cytosol] + H+ [cytosol] + Phosphate [cytosol] + D-Ribose [cytosol] | several | 3.6.3.17 | DYH41_RS01625 [WP_072975877_1] or (DYH41_RS10910 [WP_072974569_1] and DYH41_RS00970 [WP_072974938_1] and WP_072978027.1) | -
SALCHS4abcpp: Salmochelin S4 transport via ABC system periplasm | ATP [cytosol] + H2O [cytosol] + Salmochelin-S4 [cytosol] -> ADP [cytosol] + H+ [cytosol] + Phosphate [cytosol] + Salmochelin-S4 [periplasm] | several | - | DYH41_RS00625 [WP_072975078_1] | -
SPMDabcpp: Spermidine transport via ABC system (periplasm) | ATP [cytosol] + H2O [cytosol] + Spermidine [periplasm] -> ADP [cytosol] + H+ [cytosol] + Phosphate [cytosol] + Spermidine [cytosol] | several | 3.6.3.31 | DYH41_RS00470 [WP_072975151_1] and DYH41_RS00425 [WP_072975186_1] and DYH41_RS05355 [WP_072977944_1] and DYH41_RS05360 [WP_072977946_1] | -
DARBt2rpp: D-arabinose transport via proton symport (periplasm) | H+ [periplasm] + D Arabinose [periplasm] -> H+ [cytosol] + D Arabinose [cytosol] | several | - | DYH41_RS05860 [WP_072971405_1] | -
DARBt3ipp: D-arabinose transport via proton antiport (periplasm) | H+ [periplasm] + D Arabinose [cytosol] -> H+ [cytosol] + D Arabinose [periplasm] | several | - | DYH41_RS06420 [WP_072971727_1] | -
GTHRDabc2pp: Glutathione export via ABC system (cytoplasm to periplasm) | ATP [cytosol] + Reduced glutathione [cytosol] + H2O [cytosol] -> ADP [cytosol] + H+ [cytosol] + Phosphate [cytosol] + Reduced glutathione [periplasm] | several | - | DYH41_RS13165 [WP_072973887_1] | -
GTHRDabcpp: Reduced glutathione via ABC system (periplasm) | ATP [cytosol] + H2O [cytosol] + Reduced glutathione [periplasm] -> ADP [cytosol] + Reduced glutathione [cytosol] + H+ [cytosol] + Phosphate [cytosol] | several | - | (DYH41_RS10685 [WP_072974468_1] and nikB [WP_072974470_1] and DYH41_RS10695 [WP_072974473_1] and DYH41_RS09285 [WP_072976303_1]) or (DYH41_RS10685 [WP_072974468_1] and nikB [WP_072974470_1] and DYH41_RS01070 [WP_072974914_1] and DYH41_RS09285 [WP_072976303_1]) | -

Genes: DYH41_RS14520, DYH41_RS12830, DYH41_RS15685, DYH41_RS05860, DYH41_RS03495, DYH41_RS11680, DYH41_RS11685, DYH41_RS11675, DYH41_RS06420, obgE, DYH41_RS00625, DYH41_RS15060, DYH41_RS13165, DYH41_RS10685, nikB, DYH41_RS10695, DYH41_RS09285, DYH41_RS01070, DYH41_RS05865, WP_072977003.1, DYH41_RS04145, panF, DYH41_RS00470, DYH41_RS00425, DYH41_RS05355, DYH41_RS05360, DYH41_RS01625, DYH41_RS10910, DYH41_RS00970, WP_072978027.1